Organism: Alca torda. Proteins placed by automatic annotation (unreviewed entries).

Sub-pathway: orotate from (S)-dihydroorotate (quinone route)
Step 1 of 1: dihydroorotate dehydrogenase (quinone) (EC 1.3.5.2). Genes: Dhodh (ALCTOR_R09991, A0A7K6ZAR6)
  (S)-dihydroorotate + a quinone = orotate + a quinol [RHEA:30187]

Sub-pathway: UMP from orotate
Step 2 of 2: orotidine-5'-phosphate decarboxylase (EC 4.1.1.23); orotate phosphoribosyltransferase (EC 2.4.2.10). Genes: Umps (ALCTOR_R02089, A0A7K6YY40)
  orotidine 5'-phosphate + H(+) = UMP + CO2 [RHEA:11596]
  orotidine 5'-phosphate + diphosphate = orotate + 5-phospho-alpha-D-ribose 1-diphosphate [RHEA:10380]

Pathway: UMP biosynthesis via de novo pathway (pyrimidine metabolism) in Alca torda.
